Spermidine biosynthesis in Streptococcus oralis subsp. oralis

Class: Amine and polyamine biosynthesis. Proteins placed by automatic annotation (unreviewed entries).

Sub-pathway: spermidine from putrescine
Step 1 of 1: spermidine synthase (EC 2.5.1.16). Genes: speE (B7712_06560, A0A1X1I1E1)
  S-adenosyl 3-(methylsulfanyl)propylamine + putrescine = S-methyl-5'-thioadenosine + spermidine + H(+) [RHEA:12721]
